Homologous recombination - Corynebacterium macclintockiae
KEGG pathway cmal03440
Organism: Corynebacterium macclintockiae (Prokaryotes > Bacteria > Actinomycetota > Corynebacterium)
The steps and any description are KEGG's general ones. This genome's genes are matched to them by orthology.
Only part of this genome's gene assignments is listed here.
Class: Genetic Information Processing > Replication and repair

Genes
  ruvC (ACMX9P_05195): crossover junction endodeoxyribonuclease RuvC [K01159; EC 3.1.21.10]
  dnaB (ACMX9P_00010): replicative DNA helicase [K02314; EC 5.6.2.3]
  dnaG (ACMX9P_07575): DNA primase [K02316; EC 2.7.7.101]
  polA (ACMX9P_06645): DNA polymerase I [K02335; EC 2.7.7.7]
  dnaE (ACMX9P_06860): DNA polymerase III subunit alpha [K02337; EC 2.7.7.7]
  dnaN (ACMX9P_10560): DNA polymerase III subunit beta [K02338; EC 2.7.7.7]
  ACMX9P_00305: DNA polymerase III subunit epsilon [K02342; EC 2.7.7.7]
  ruvA (ACMX9P_05200): Holliday junction branch migration protein RuvA [K03550]
  recA (ACMX9P_04860): recombination protein RecA [K03553]
  recX (ACMX9P_04865): regulatory protein [K03565]
  recO (ACMX9P_07635): DNA repair protein RecO (recombination protein O) [K03584]
  recN (ACMX9P_06085): DNA repair protein RecN (Recombination protein N) [K03631]
  ACMX9P_02740: ATP-dependent helicase [K03657; EC 5.6.2.4]
